A KEGG organism pathway
Organism: Planococcus koreensis (Prokaryotes > Bacteria > Bacilli > Planococcus)
The steps and any description are KEGG's general ones. This genome's genes are matched to them by orthology.
Only part of this genome's gene assignments is listed here.

Reactions:
- 2-C-Methyl-D-erythritol 2,4-cyclodiphosphate => 1-Hydroxy-2-methyl-2-butenyl 4-diphosphate. 2-C-Methyl-D-erythritol 2,4-cyclodiphosphate + 2 Reduced ferredoxin <=> 1-Hydroxy-2-methyl-2-butenyl 4-diphosphate + H2O + 2 Oxidized ferredoxin (R08689, EC 1.17.7.1). Catalysed by (E)-4-hydroxy-3-methylbut-2-enyl-diphosphate synthase: ispG (ACM1PH_00400).
- 2-C-Methyl-D-erythritol 2,4-cyclodiphosphate => 1-Hydroxy-2-methyl-2-butenyl 4-diphosphate. 1-Hydroxy-2-methyl-2-butenyl 4-diphosphate + H2O + Oxidized flavodoxin <=> 2-C-Methyl-D-erythritol 2,4-cyclodiphosphate + Reduced flavodoxin (R10859, EC 1.17.7.3). Catalysed by (E)-4-hydroxy-3-methylbut-2-enyl-diphosphate synthase: ispG.

The pathway described above: Terpenoid backbone biosynthesis - Planococcus koreensis
KEGG pathway pkw00900
Class: Metabolism > Metabolism of terpenoids and polyketides
